Riemerella anatipestifer RCAD0511

Carbohydrate-active enzymes of this genome, by CAZy family (locus or protein name [GenBank protein]).
Taxonomy ID: 34085
Lineage: cellular organisms; Bacteria; Pseudomonadati; FCB group; Bacteroidota/Chlorobiota group; Bacteroidota; Flavobacteriia; Flavobacteriales; Weeksellaceae; Riemerella
Glycoside Hydrolases (GH) in 10 proteins; GlycosylTransferases (GT) in 39 proteins; Carbohydrate Esterases (CE) in 2 proteins; Carbohydrate-Binding Modules (CBM) in 3 proteins

GH3
  MWN59_08480 [WKV59461.1]
GH16
  MWN59_10265 [WKV58224.1]
GH17
  MWN59_10275 [WKV58226.1]
GH25
  MWN59_05190 [WKV59366.1]
GH30
  MWN59_10280 [WKV58227.1]
GH73
  MWN59_06920 [WKV57593.1]
GH73+CBM50+CBM50
  MWN59_09840 [WKV58145.1]
GH97
  MWN59_00120 [WKV58397.1]
GH149
  MWN59_10270 [WKV58225.1]
GH171
  MWN59_09140 [WKV58008.1]
GT2
  MWN59_07285 [WKV57661.1]
  MWN59_08410 (fragment) [WKV57878.1]
  MWN59_00905 [WKV58550.1]
  MWN59_04900 [WKV59308.1]
  MWN59_04540 [WKV59238.1]
  MWN59_07025 [WKV57614.1]
  MWN59_08415 (fragment) [WKV57879.1]
  MWN59_01940 [WKV58747.1]
  MWN59_05485 [WKV59418.1]
  MWN59_04885 [WKV59305.1]
  MWN59_07230 [WKV57651.1]
  MWN59_05905 [WKV57401.1]
  MWN59_08425 [WKV57881.1]
  MWN59_01760 [WKV58711.1]
  MWN59_01210 [WKV58607.1]
  MWN59_01240 [WKV58613.1]
  MWN59_05475 [WKV59416.1]
GT4
  MWN59_00915 [WKV58552.1]
  MWN59_08485 (BshA) [WKV57892.1]
  MWN59_05460 [WKV59413.1]
  MWN59_06070 [WKV57434.1]
  MWN59_04870 [WKV59302.1]
  MWN59_04880 [WKV59304.1]
  MWN59_05490 [WKV59419.1]
  MWN59_00445 [WKV58460.1]
  MWN59_05480 [WKV59417.1]
  MWN59_06995 (fragment) [WKV57608.1]
GT5
  MWN59_09430 (fragment) [WKV58064.1]
GT19
  MWN59_04765 (LpxB) [WKV59282.1]
GT28
  MWN59_06295 (MurG) [WKV57476.1]
GT30
  MWN59_07935 [WKV57784.1]
GT32
  MWN59_08395 [WKV57875.1]
GT51
  MWN59_00195 (MtgA) [WKV58410.1]
  MWN59_07080 [WKV57623.1]
GT119
  MWN59_07910 (RodA) [WKV57779.1]
  MWN59_06300 [WKV57477.1]
GT122
  MWN59_07235 [WKV57652.1]
  MWN59_04895 [WKV59307.1]
GTnc
  MWN59_10095 [WKV58192.1]
CE11
  MWN59_03900 [WKV59113.1]
CE14
  MWN59_05860 (Bshb1) [WKV57392.1]
CBM4
  MWN59_10295 [WKV58229.1]
CBM50+CBM50+CBM50
  MWN59_07660 [WKV57730.1]